L-tyrosine biosynthesis III

Organism: Vitis vinifera
Source: GrapeCyc enzyme list, placed on PMN pathways by enzyme name (computationally predicted pathway/genome database)

Identifier: PWY-6120
Pathway class: L-tyrosine Biosynthesis
Expected taxonomic range: Embryophyta; Fungi; Bacteria
References: PMID 12354106, 4206476, 4379953, 15171683, 2590341

Summary (from the reference record of this pathway):
General Background The three aromatic amino acids, L-tryptophan, L-tyrosine, and L-phenylalanine, derived from the common precursor chorismate, are constituents of proteins, and precursors of many plant secondary metabolites. Two steps are required for conversion of prephenate to L-tyrosine: a dehydrogenation/decarboxylation and a transamination. Two possible routes for this conversion are known. In the route described in tyrosine biosynthesis I the decarboxylation occurs first, resulting in the intermediate 4-hydroxyphenylpyruvate, followed by a transamination to L-tyrosine. In the second route, described here, transamination occurs first, resulting in formation of L-arogenate, which is subsequently decarboxylated to L-tyrosine. While the first route has been confirmed in many microorganisms, including E.coli and yeast, some other bacteria, including cyanobacteria, as well as many plants, employ the arogenate route [PMID 4206476, 3298985]. The two routes have been reported to co-exist in many microorganisms. In addition, the 4-hydroxyphenylpyruvate route cannot be completely ruled out for plants based on these facts: 1) early studies detected prephenate dehydrogenase activity in mung bean shoots [PMID 4379953]. 2) the Arabidopsis arogenate dehydrogenase TyrAAT2 presents a weak prephenate dehydrogenase activity [PMID 12354106], even though the high Km for prephenate and low specific activity of prephenate dehydrogenase reaction indicates the reaction is unlikely physiologically significant. Two types of arogenate dehydrogenase are known, that utilze either NADP+ or NAD+. These two types are described by the pathways tyrosine biosynthesis II and tyrosine biosynthesis III, respectively. About This Pathway The two key reactions in this pathway are catalyzed by the enzymes prephenate aminotransferase and arogenate dehydrogenase, respectively. Arogenate is the branch-point and the immediate precursor for the synthesis of both tyrosine and phenylalanine. Arogenate dehydrogenase is the key enzyme channeling arogenate towards tyrosine synthesis. Its activity is strongly feedback inhibited by tyrosine. The Arabidopsis arogenate dehydrogenase [PMID 12354106], as well as the enzyme from the cyanobacterium Synechocystis sp. PCC 6803 [PMID 15171683], are strictly NADP-dependent (see tyrosine biosynthesis II). The enzymes from maize and the actinobacterium Actinoplanes missouriensis [PMID 2590341] are strictly NAD-dependent.

Steps:
1. chorismate => prephenate (EC 5.4.99.5; CHORISMATEMUT-RXN)
   enzyme: chorismate mutase, encoded by Vitvi01g01280, Vitvi14g02011, Vitvi04g00594
2. prephenate + L-aspartate <=> L-arogenate + oxaloacetate (EC 2.6.1.78; PREPHENATE-ASP-TRANSAMINE-RXN)
   no enzyme is linked to this step in the database
3. prephenate + L-glutamate <=> L-arogenate + 2-oxoglutarate (EC 2.6.1.79; PREPHENATE-TRANSAMINE-RXN)
   no enzyme is linked to this step in the database
   follows step 1
4. L-arogenate + NAD+ => L-tyrosine + CO2 + NADH (EC 1.3.1.43; CYCLOHEXADIENYL-DEHYDROGENASE-RXN)
   enzyme: arogenate dehydrogenase, encoded by Vitvi09g00694, Vitvi09g00708, Vitvi09g00712, Vitvi09g00717, Vitvi09g00719, Vitvi13g01899
   follows step 2

Genes (9): Vitvi01g01280, Vitvi14g02011, Vitvi04g00594, Vitvi09g00694, Vitvi09g00708, Vitvi09g00712, Vitvi09g00717, Vitvi09g00719, Vitvi13g01899
